Organism: Glycine max
Source: MapMan bin assignment (MapMan store resource 533)

Genes assigned to this bin (5):
LOC100806575, LOC100786375, LOC100808456, LOC100776910, glyma.17g107000

MapMan bin: Solute transport > channels > MCU calcium uniporter complex > regulatory component MICU
Identifier: 24.3.15.2
Parent bin: Solute transport > channels > MCU calcium uniporter complex
